Pathway: Citrate cycle (TCA cycle) - Exiguobacterium sibiricum
KEGG pathway esi00020
Organism: Exiguobacterium sibiricum (Prokaryotes > Bacteria > Bacilli > Exiguobacterium)
The steps and any description are KEGG's general ones. This genome's genes are matched to them by orthology.
Class: Metabolism > Carbohydrate metabolism

[Citrate cycle (TCA cycle, Krebs cycle) (module M00009, complete in this genome)]
1. Acetyl-CoA + Oxaloacetate <=> Citrate. Citrate + CoA <=> Acetyl-CoA + H2O + Oxaloacetate (R00351, EC 2.3.3.5). Catalysed by 2-methylcitrate synthase: Exig_2209.
2. Citrate <=> Isocitrate. Citrate <=> cis-Aconitate + H2O (R01325, EC 4.2.1.3). Catalysed by aconitate hydratase A / 2-methylisocitrate dehydratase: Exig_1143. Then: Isocitrate <=> cis-Aconitate + H2O (R01900, EC 4.2.1.3). Catalysed by aconitate hydratase A / 2-methylisocitrate dehydratase: Exig_1143. Alternatively: Citrate <=> Isocitrate (R01324, EC 4.2.1.3). Catalysed by aconitate hydratase A / 2-methylisocitrate dehydratase: Exig_1143.
3. Isocitrate => 2-Oxoglutarate. Isocitrate + NADP+ <=> Oxalosuccinate + NADPH + H+ (R01899, EC 1.1.1.42). Catalysed by isocitrate dehydrogenase: Exig_2208. Then: Oxalosuccinate <=> 2-Oxoglutarate + CO2 (R00268, EC 1.1.1.42). Catalysed by isocitrate dehydrogenase: Exig_2208. Alternatively: Isocitrate + NADP+ <=> 2-Oxoglutarate + CO2 + NADPH + H+ (R00267, EC 1.1.1.42). Catalysed by isocitrate dehydrogenase: Exig_2208.
4. 2-Oxoglutarate + Enzyme N6-(lipoyl)lysine => [Dihydrolipoyllysine-residue succinyltransferase] S-succinyldihydrolipoyllysine. 2-Oxoglutarate + Thiamin diphosphate <=> 3-Carboxy-1-hydroxypropyl-ThPP + CO2 (R00621, EC 1.2.4.2). Catalysed by 2-oxoglutarate dehydrogenase E1 component: Exig_1706. Then: 3-Carboxy-1-hydroxypropyl-ThPP + Enzyme N6-(lipoyl)lysine <=> [Dihydrolipoyllysine-residue succinyltransferase] S-succinyldihydrolipoyllysine + Thiamin diphosphate (R03316, EC 1.2.4.2). Catalysed by 2-oxoglutarate dehydrogenase E1 component: Exig_1706. Alternatively: 2-Oxoglutarate + Enzyme N6-(lipoyl)lysine <=> [Dihydrolipoyllysine-residue succinyltransferase] S-succinyldihydrolipoyllysine + CO2 (R01700, EC 1.2.4.2). Catalysed by 2-oxoglutarate dehydrogenase E1 component: Exig_1706.
5. [Dihydrolipoyllysine-residue succinyltransferase] S-succinyldihydrolipoyllysine <=> Succinyl-CoA + Enzyme N6-(dihydrolipoyl)lysine. Succinyl-CoA + Enzyme N6-(dihydrolipoyl)lysine <=> CoA + [Dihydrolipoyllysine-residue succinyltransferase] S-succinyldihydrolipoyllysine (R02570, EC 2.3.1.61). Catalysed by 2-oxoglutarate dehydrogenase E2 component (dihydrolipoamide succinyltransferase): Exig_1705.
6. Enzyme N6-(dihydrolipoyl)lysine <=> Enzyme N6-(lipoyl)lysine. Enzyme N6-(dihydrolipoyl)lysine + NAD+ <=> Enzyme N6-(lipoyl)lysine + NADH + H+ (R07618, EC 1.8.1.4). Catalysed by dihydrolipoyl dehydrogenase: Exig_0382, Exig_0918, Exig_2008.
Alternative to steps 4-5: 2-Oxoglutarate <=> Succinyl-CoA. 2 Reduced ferredoxin + Succinyl-CoA + CO2 + 2 H+ <=> 2 Oxidized ferredoxin + 2-Oxoglutarate + CoA (R01197, EC 1.2.7.11, 1.2.7.3). Catalysed by 2-oxoglutarate/2-oxoacid ferredoxin oxidoreductase subunit alpha: Exig_1030; 2-oxoglutarate/2-oxoacid ferredoxin oxidoreductase subunit beta: Exig_1031.
7. Succinyl-CoA <=> Succinate. ATP + Succinate + CoA <=> ADP + Orthophosphate + Succinyl-CoA (R00405, EC 6.2.1.5). Catalysed by succinyl-CoA synthetase alpha subunit: Exig_1890; succinyl-CoA synthetase beta subunit: Exig_1891.
8. Succinate <=> Fumarate. Quinone + Succinate <=> Hydroquinone + Fumarate (R02164, EC 1.3.5.1). Catalysed by succinate dehydrogenase flavoprotein subunit: Exig_2157; succinate dehydrogenase iron-sulfur subunit: Exig_2156; succinate dehydrogenase cytochrome b subunit: Exig_2158.
9. Fumarate <=> (S)-Malate. (S)-Malate <=> Fumarate + H2O (R01082, EC 4.2.1.2). Catalysed by fumarate hydratase, class II: Exig_1744.
10. (S)-Malate => Oxaloacetate. (S)-Malate + NAD+ <=> Oxaloacetate + NADH + H+ (R00342, EC 1.1.1.37). Catalysed by malate dehydrogenase: Exig_2207. Alternatively: (S)-Malate + Quinone <=> Oxaloacetate + Hydroquinone (R00361, EC 1.1.5.4). Catalysed by malate dehydrogenase (quinone): Exig_3002.

[Pyruvate oxidation, pyruvate => acetyl-CoA (module M00307, complete in this genome)]
1. Pyruvate + Thiamin diphosphate => 2-(alpha-Hydroxyethyl)thiamine diphosphate. Pyruvate + Thiamin diphosphate <=> 2-(alpha-Hydroxyethyl)thiamine diphosphate + CO2 (R00014, EC 1.2.4.1). Catalysed by pyruvate dehydrogenase E1 component subunit alpha: Exig_2011; pyruvate dehydrogenase E1 component subunit beta: Exig_2010.
2. 2-(alpha-Hydroxyethyl)thiamine diphosphate + Enzyme N6-(lipoyl)lysine <=> [Dihydrolipoyllysine-residue acetyltransferase] S-acetyldihydrolipoyllysine + Thiamin diphosphate (R03270, EC 1.2.4.1). Catalysed by pyruvate dehydrogenase E1 component subunit alpha: Exig_2011; pyruvate dehydrogenase E1 component subunit beta: Exig_2010.
3. [Dihydrolipoyllysine-residue acetyltransferase] S-acetyldihydrolipoyllysine <=> Acetyl-CoA + Enzyme N6-(dihydrolipoyl)lysine. Acetyl-CoA + Enzyme N6-(dihydrolipoyl)lysine <=> CoA + [Dihydrolipoyllysine-residue acetyltransferase] S-acetyldihydrolipoyllysine (R02569, EC 2.3.1.12). Catalysed by pyruvate dehydrogenase E2 component (dihydrolipoyllysine-residue acetyltransferase): Exig_2009.
Alternative to steps 1-3: Pyruvate => Acetyl-CoA. Pyruvate + CoA + NAD+ <=> Acetyl-CoA + CO2 + NADH + H+ (R00209, EC 1.2.1.104). Catalysed by pyruvate dehydrogenase E1 component subunit alpha: Exig_2011; pyruvate dehydrogenase E1 component subunit beta: Exig_2010; dihydrolipoyl dehydrogenase: Exig_0382, Exig_0918, Exig_2008; pyruvate dehydrogenase E2 component (dihydrolipoyllysine-residue acetyltransferase): Exig_2009. Alternatively: 2 Reduced ferredoxin + Acetyl-CoA + CO2 + 2 H+ <=> 2 Oxidized ferredoxin + Pyruvate + CoA (R01196, EC 1.2.7.11). Catalysed by 2-oxoglutarate/2-oxoacid ferredoxin oxidoreductase subunit alpha: Exig_1030; 2-oxoglutarate/2-oxoacid ferredoxin oxidoreductase subunit beta: Exig_1031.
4. Enzyme N6-(dihydrolipoyl)lysine <=> Enzyme N6-(lipoyl)lysine. Reaction R07618 (Exig_0382, Exig_0918, Exig_2008), as in step 6 of module M00009.

[Further reactions]
Oxaloacetate => Phosphoenolpyruvate. ATP + Oxaloacetate <=> ADP + Phosphoenolpyruvate + CO2 (R00341, EC 4.1.1.49). Catalysed by phosphoenolpyruvate carboxykinase (ATP): Exig_2285.
Pyruvate => Oxaloacetate. ATP + Pyruvate + HCO3- <=> ADP + Orthophosphate + Oxaloacetate (R00344, EC 6.4.1.1). Catalysed by pyruvate carboxylase: Exig_1992.

[Modules complete in this genome]
Citrate cycle, first carbon oxidation, oxaloacetate => 2-oxoglutarate (M00010)
Citrate cycle, second carbon oxidation, 2-oxoglutarate => oxaloacetate (M00011)
Gluconeogenesis, oxaloacetate => fructose-6P (M00003)
Citrate cycle (TCA cycle, Krebs cycle) (M00009)
Pyruvate oxidation, pyruvate => acetyl-CoA (M00307)
